Path2Models BMID000000141350: Phenylpropanoid biosynthesis
Organism: Serratia sp. AS12
5 reactions and 2 genes.
The model assigns no subsystems; reactions are grouped by the KEGG pathway of their KEGG reaction, so a group may be only a fragment of its pathway. Arrows are two-way because the pipeline did not curate directions.

- 4-hydroxycinnamyl alcohol ⇌ p-hydroxyphenyl lignin in the intracellular. Donor:hydrogen-peroxide oxidoreductase (EC 1.11.1.21, 1.11.1.7), encoded by SerAS12_3307. KEGG R04007.
- coniferol ⇌ guaiacyl lignin in the intracellular. Donor:hydrogen-peroxide oxidoreductase (EC 1.11.1.21, 1.11.1.7), encoded by SerAS12_3307. KEGG R02596.
- sinapyl alcohol ⇌ syringal lignin in the intracellular. Donor:hydrogen-peroxide oxidoreductase (EC 1.11.1.21, 1.11.1.7), encoded by SerAS12_3307. KEGG R03919.
- H2O + cis-beta-D-glucosyl-2-hydroxycinnamate ⇌ cis-2-coumarate + D-glucopyranose in the intracellular. beta-D-Glucosyl-2-coumarinate glucohydrolase (EC 3.2.1.21), encoded by SerAS12_1343. KEGG R04998.
- H2O + coumarin ⇌ H(+) + cis-2-coumarate in the intracellular. R04999, no gene assigned. KEGG R04999.